Organism: Gluconacetobacter aggeris. Proteins placed by automatic annotation (unreviewed entries).

Sub-pathway: D-alanine from L-alanine
Step 1 of 1: alanine racemase (EC 5.1.1.1). Genes: alr (HLH36_07650, A0A7W4IT07), alr (HLH36_17300, A0A7W4IW22)
  L-alanine = D-alanine [RHEA:20249]

Pathway: D-alanine biosynthesis (amino-acid biosynthesis) in Gluconacetobacter aggeris.
